Zpz_sc00237.1.g00090.1.sm.mkhc targets (part 4 of 15)
Zoysia pacifica, PlantRegMap

Genes with the motif in their promoter, continued:
Zpz_sc00242.1.g00470.1.am.mk, Zpz_sc03399.1.g00010.1.sm.mkhc, Zpz_sc00822.1.g00020.1.sm.mk, Zpz_sc00104.1.g00580.1.am.mk, Zpz_sc02741.1.g00020.1.sm.mk, Zpz_sc02165.1.g00030.1.am.mk, Zpz_sc03741.1.g00010.1.sm.mk, Zpz_sc01516.1.g00100.1.am.mk, Zpz_sc00703.1.g00090.1.am.mk, Zpz_sc03946.1.g00060.1.sm.mkhc, Zpz_sc00021.1.g00640.1.sm.mk, Zpz_sc00588.1.g00110.1.sm.mkhc, Zpz_sc01041.1.g00190.1.am.mk, Zpz_sc04737.1.g00020.1.sm.mkhc, Zpz_sc00365.1.g00320.1.am.mk, Zpz_sc01904.1.g00020.1.am.mkhc, Zpz_sc00001.1.g00990.1.sm.mkhc, Zpz_sc00071.1.g00120.1.am.mk, Zpz_sc02421.1.g00090.1.am.mk, Zpz_sc00088.1.g00020.1.sm.mk, Zpz_sc00592.1.g00080.1.sm.mkhc, Zpz_sc01822.1.g00080.1.sm.mkhc, Zpz_sc02623.1.g00050.1.sm.mk, Zpz_sc00017.1.g01420.1.am.mkhc, Zpz_sc00524.1.g00090.1.sm.mkhc,
Zpz_sc01118.1.g00060.1.sm.mkhc, Zpz_sc00214.1.g00150.1.sm.mkhc, Zpz_sc00047.1.g00510.1.am.mkhc, Zpz_sc00532.1.g00170.1.am.mk, Zpz_sc01322.1.g00020.1.am.mk, Zpz_sc02372.1.g00050.1.am.mk, Zpz_sc00425.1.g00230.1.sm.mkhc, Zpz_sc00623.1.g00150.1.am.mk, Zpz_sc01700.1.g00070.1.sm.mk, Zpz_sc01008.1.g00290.1.am.mk, Zpz_sc00838.1.g00280.1.sm.mk, Zpz_sc04347.1.g00020.1.sm.mk, Zpz_sc00041.1.g00470.1.am.mk, Zpz_sc00267.1.g00410.1.am.mkhc, Zpz_sc00189.1.g00070.1.sm.mk, Zpz_sc02647.1.g00120.1.sm.mk, Zpz_sc02851.1.g00020.1.sm.mkhc, Zpz_sc01201.1.g00200.1.sm.mkhc, Zpz_sc00460.1.g00180.1.am.mk, Zpz_sc01267.1.g00020.1.am.mkhc, Zpz_sc01476.1.g00020.1.sm.mk, Zpz_sc02998.1.g00040.1.am.mk, Zpz_sc00096.1.g00220.1.sm.mkhc, Zpz_sc00039.1.g00590.1.sm.mk, Zpz_sc00620.1.g00140.1.sm.mk,
Zpz_sc00485.1.g00290.1.sm.mk, Zpz_sc00013.1.g00270.1.am.mkhc, Zpz_sc00791.1.g00060.1.am.mk, Zpz_sc00764.1.g00040.1.sm.mkhc, Zpz_sc01182.1.g00080.1.am.mk, Zpz_sc01413.1.g00010.1.sm.mk, Zpz_sc00767.1.g00040.1.am.mk, Zpz_sc01414.1.g00120.1.sm.mkhc, Zpz_sc00029.1.g00400.1.sm.mkhc, Zpz_sc01345.1.g00080.1.sm.mkhc, Zpz_sc01452.1.g00030.1.am.mk, Zpz_sc00486.1.g00050.1.sm.mk, Zpz_sc00818.1.g00180.1.am.mk, Zpz_sc00793.1.g00300.1.sm.mk, Zpz_sc01281.1.g00120.1.sm.mk, Zpz_sc02891.1.g00110.1.sm.mkhc, Zpz_sc00063.1.g00200.1.am.mk, Zpz_sc00275.1.g00390.1.am.mk, Zpz_sc03884.1.g00040.1.sm.mk, Zpz_sc03525.1.g00020.1.am.mk, Zpz_sc00532.1.g00240.1.sm.mk, Zpz_sc00608.1.g00150.1.sm.mk, Zpz_sc01484.1.g00130.1.sm.mk, Zpz_sc03205.1.g00040.1.am.mk, Zpz_sc02717.1.g00040.1.am.mk,
Zpz_sc00227.1.g00270.1.am.mk, Zpz_sc00927.1.g00170.1.sm.mkhc, Zpz_sc01262.1.g00050.1.sm.mk, Zpz_sc00117.1.g00060.1.am.mk, Zpz_sc04812.1.g00020.1.am.mkhc, Zpz_sc01827.1.g00110.1.am.mk, Zpz_sc00016.1.g00940.1.sm.mkhc, Zpz_sc02367.1.g00050.1.am.mk, Zpz_sc01008.1.g00050.1.am.mk, Zpz_sc00060.1.g00650.1.sm.mk, Zpz_sc01742.1.g00050.1.sm.mk, Zpz_sc00042.1.g00020.1.sm.mkhc, Zpz_sc00095.1.g00540.1.am.mk, Zpz_sc00111.1.g00460.1.am.mk, Zpz_sc06917.1.g00020.1.am.mk, Zpz_sc04093.1.g00010.1.am.mkhc, Zpz_sc00001.1.g00240.1.am.mkhc, Zpz_sc00275.1.g00060.1.sm.mkhc, Zpz_sc01750.1.g00030.1.sm.mk, Zpz_sc00444.1.g00130.1.sm.mk, Zpz_sc01345.1.g00090.1.sm.mkhc, Zpz_sc01611.1.g00010.1.sm.mkhc, Zpz_sc01070.1.g00240.1.sm.mkhc, Zpz_sc04089.1.g00010.1.am.mk, Zpz_sc00362.1.g00210.1.sm.mkhc,
Zpz_sc04330.1.g00050.1.am.mk, Zpz_sc01963.1.g00030.1.sm.mk, Zpz_sc01381.1.g00220.1.sm.mk, Zpz_sc02421.1.g00060.1.sm.mk, Zpz_sc00417.1.g00100.1.sm.mkhc, Zpz_sc00440.1.g00030.1.sm.mkhc, Zpz_sc00964.1.g00300.1.sm.mk, Zpz_sc05089.1.g00030.1.sm.mk, Zpz_sc00016.1.g00140.1.sm.mk, Zpz_sc00419.1.g00020.1.am.mk, Zpz_sc00016.1.g01040.1.am.mk, Zpz_sc01198.1.g00080.1.am.mk, Zpz_sc03845.1.g00010.1.am.mk, Zpz_sc00230.1.g00010.1.sm.mkhc, Zpz_sc02234.1.g00030.1.sm.mkhc, Zpz_sc03585.1.g00020.1.sm.mkhc, Zpz_sc01014.1.g00050.1.sm.mkhc, Zpz_sc01521.1.g00040.1.sm.mk, Zpz_sc01238.1.g00020.1.sm.mkhc, Zpz_sc00036.1.g00110.1.am.mk, Zpz_sc03258.1.g00080.1.sm.mk, Zpz_sc00086.1.g00400.1.sm.mk, Zpz_sc02093.1.g00030.1.am.mk, Zpz_sc00412.1.g00270.1.sm.mkhc, Zpz_sc00377.1.g00030.1.sm.mkhc,
Zpz_sc02733.1.g00030.1.am.mk, Zpz_sc02572.1.g00020.1.sm.mkhc, Zpz_sc00301.1.g00010.1.am.mk, Zpz_sc00351.1.g00260.1.sm.mk, Zpz_sc02198.1.g00070.1.am.mk, Zpz_sc00385.1.g00100.1.am.mk, Zpz_sc00092.1.g00470.1.am.mkhc, Zpz_sc00694.1.g00010.1.sm.mkhc, Zpz_sc00660.1.g00040.1.am.mk, Zpz_sc00992.1.g00010.1.am.mk, Zpz_sc03195.1.g00010.1.sm.mk, Zpz_sc03694.1.g00070.1.sm.mk, Zpz_sc00310.1.g00040.1.sm.mkhc, Zpz_sc00522.1.g00030.1.sm.mkhc, Zpz_sc00107.1.g00470.1.sm.mkhc, Zpz_sc02065.1.g00020.1.am.mkhc, Zpz_sc04074.1.g00050.1.am.mk, Zpz_sc00036.1.g00640.1.sm.mk, Zpz_sc00313.1.g00020.1.sm.mkhc, Zpz_sc03109.1.g00040.1.am.mk, Zpz_sc04811.1.g00010.1.sm.mk, Zpz_sc03353.1.g00070.1.am.mk, Zpz_sc00088.1.g00340.1.sm.mkhc, Zpz_sc01662.1.g00050.1.am.mk, Zpz_sc00499.1.g00280.1.am.mk,
Zpz_sc04393.1.g00050.1.sm.mkhc, Zpz_sc01482.1.g00200.1.sm.mkhc, Zpz_sc03643.1.g00020.1.sm.mk, Zpz_sc00011.1.g00120.1.am.mk, Zpz_sc00046.1.g00480.1.am.mk, Zpz_sc00087.1.g00240.1.sm.mk, Zpz_sc00769.1.g00170.1.sm.mkhc, Zpz_sc00694.1.g00110.1.sm.mkhc, Zpz_sc00697.1.g00170.1.sm.mkhc, Zpz_sc00985.1.g00050.1.sm.mkhc, Zpz_sc02094.1.g00130.1.sm.mkhc, Zpz_sc03214.1.g00030.1.am.mk, Zpz_sc00029.1.g00930.1.am.mk, Zpz_sc00131.1.g00130.1.am.mk, Zpz_sc01563.1.g00100.1.sm.mkhc, Zpz_sc00472.1.g00030.1.sm.mk, Zpz_sc01218.1.g00140.1.am.mkhc, Zpz_sc00039.1.g00250.1.am.mk, Zpz_sc01064.1.g00190.1.am.mk, Zpz_sc04159.1.g00020.1.am.mk, Zpz_sc02122.1.g00080.1.sm.mk, Zpz_sc00708.1.g00020.1.sm.mkhc, Zpz_sc01221.1.g00100.1.sm.mkhc, Zpz_sc00197.1.g00300.1.sm.mkhc, Zpz_sc00966.1.g00100.1.sm.mk,
Zpz_sc00246.1.g00190.1.am.mkhc, Zpz_sc11204.1.g00010.1.am.mk, Zpz_sc02713.1.g00010.1.am.mk, Zpz_sc00028.1.g00380.1.am.mk, Zpz_sc00652.1.g00310.1.sm.mkhc, Zpz_sc01035.1.g00030.1.am.mk, Zpz_sc00206.1.g00410.1.sm.mkhc, Zpz_sc03901.1.g00010.1.sm.mk, Zpz_sc00314.1.g00150.1.am.mk, Zpz_sc00560.1.g00080.1.sm.mkhc, Zpz_sc01161.1.g00150.1.am.mk, Zpz_sc00680.1.g00110.1.sm.mkhc, Zpz_sc00062.1.g00620.1.sm.mk, Zpz_sc00043.1.g00480.1.sm.mk, Zpz_sc00084.1.g00610.1.es.mkhc, Zpz_sc00727.1.g00070.1.sm.mk, Zpz_sc01379.1.g00110.1.am.mk, Zpz_sc00481.1.g00290.1.es.mkhc, Zpz_sc00001.1.g02490.1.sm.mk, Zpz_sc00395.1.g00310.1.am.mk, Zpz_sc02657.1.g00050.1.sm.mkhc, Zpz_sc00017.1.g00150.1.sm.mkhc, Zpz_sc02266.1.g00030.1.sm.mkhc, Zpz_sc01531.1.g00030.1.am.mk, Zpz_sc00103.1.g00050.1.sm.mkhc,
Zpz_sc02218.1.g00070.1.sm.mkhc, Zpz_sc00018.1.g00450.1.sm.mk, Zpz_sc01862.1.g00160.1.am.mk, Zpz_sc00232.1.g00140.1.sm.mk, Zpz_sc00047.1.g00280.1.sm.mk, Zpz_sc01125.1.g00020.1.am.mk, Zpz_sc01860.1.g00070.1.sm.mk, Zpz_sc03090.1.g00040.1.sm.mk, Zpz_sc01523.1.g00040.1.am.mk, Zpz_sc04136.1.g00050.1.am.mk, Zpz_sc01397.1.g00170.1.am.mk, Zpz_sc00251.1.g00230.1.am.mk, Zpz_sc01323.1.g00070.1.sm.mkhc, Zpz_sc00438.1.g00380.1.sm.mkhc, Zpz_sc01395.1.g00060.1.sm.mk, Zpz_sc00112.1.g00080.1.am.mk, Zpz_sc00058.1.g00540.1.sm.mkhc, Zpz_sc01511.1.g00060.1.sm.mkhc, Zpz_sc02464.1.g00060.1.sm.mk, Zpz_sc01468.1.g00120.1.sm.mkhc, Zpz_sc00583.1.g00070.1.am.mk, Zpz_sc00987.1.g00020.1.sm.mkhc, Zpz_sc00831.1.g00300.1.am.mk, Zpz_sc02051.1.g00010.1.am.mk, Zpz_sc00916.1.g00260.1.am.mkhc,
Zpz_sc00428.1.g00060.1.am.mk, Zpz_sc01546.1.g00110.1.am.mkhc, Zpz_sc01517.1.g00030.1.sm.mkhc, Zpz_sc05873.1.g00010.1.am.mk, Zpz_sc01196.1.g00170.1.sm.mk, Zpz_sc00796.1.g00170.1.sm.mkhc, Zpz_sc01458.1.g00080.1.am.mk, Zpz_sc03621.1.g00050.1.sm.mk, Zpz_sc02702.1.g00020.1.sm.mk, Zpz_sc00598.1.g00010.1.am.mk, Zpz_sc02705.1.g00060.1.am.mk, Zpz_sc00411.1.g00200.1.am.mk, Zpz_sc00208.1.g00140.1.sm.mk, Zpz_sc01784.1.g00070.1.sm.mk, Zpz_sc00232.1.g00210.1.sm.mkhc, Zpz_sc00562.1.g00220.1.sm.mkhc, Zpz_sc03054.1.g00040.1.sm.mkhc, Zpz_sc01116.1.g00130.1.am.mk, Zpz_sc01120.1.g00050.1.sm.mkhc, Zpz_sc00512.1.g00210.1.am.mk, Zpz_sc02325.1.g00050.1.am.mkhc, Zpz_sc01496.1.g00010.1.sm.mk, Zpz_sc00521.1.g00240.1.am.mk, Zpz_sc00406.1.g00070.1.am.mk, Zpz_sc04403.1.g00020.1.am.mk,
Zpz_sc10201.1.g00010.1.am.mk, Zpz_sc01312.1.g00070.1.sm.mk, Zpz_sc01175.1.g00030.1.am.mk, Zpz_sc00022.1.g00920.1.sm.mk, Zpz_sc01139.1.g00110.1.sm.mk, Zpz_sc03534.1.g00060.1.sm.mk, Zpz_sc00991.1.g00110.1.am.mk, Zpz_sc01121.1.g00200.1.am.mk, Zpz_sc05798.1.g00010.1.sm.mkhc, Zpz_sc06235.1.g00020.1.sm.mkhc, Zpz_sc00861.1.g00030.1.sm.mk, Zpz_sc01669.1.g00020.1.am.mk, Zpz_sc00426.1.g00020.1.am.mk, Zpz_sc02317.1.g00140.1.am.mk, Zpz_sc01915.1.g00150.1.am.mk, Zpz_sc00028.1.g00270.1.sm.mk, Zpz_sc00482.1.g00030.1.am.mk, Zpz_sc01207.1.g00120.1.am.mk, Zpz_sc00060.1.g00050.1.sm.mkhc, Zpz_sc06683.1.g00010.1.am.mkhc, Zpz_sc01158.1.g00220.1.am.mk, Zpz_sc02185.1.g00050.1.sm.mkhc, Zpz_sc00202.1.g00100.1.am.mkhc, Zpz_sc00020.1.g01020.1.sm.mkhc, Zpz_sc05289.1.g00010.1.am.mk,
Zpz_sc00138.1.g00150.1.sm.mkhc, Zpz_sc00324.1.g00010.1.am.mk, Zpz_sc02842.1.g00080.1.es.mkhc, Zpz_sc01860.1.g00020.1.sm.mkhc, Zpz_sc02217.1.g00010.1.am.mk, Zpz_sc01935.1.g00020.1.am.mk, Zpz_sc03298.1.g00020.1.am.mk, Zpz_sc00501.1.g00100.1.sm.mkhc, Zpz_sc04493.1.g00030.1.sm.mk, Zpz_sc03601.1.g00050.1.am.mk, Zpz_sc01710.1.g00040.1.sm.mk, Zpz_sc03415.1.g00030.1.sm.mk, Zpz_sc00016.1.g01480.1.sm.mk, Zpz_sc04378.1.g00050.1.sm.mkhc, Zpz_sc00149.1.g00340.1.am.mk, Zpz_sc02978.1.g00080.1.am.mkhc, Zpz_sc01696.1.g00130.1.sm.mk, Zpz_sc01452.1.g00040.1.am.mk, Zpz_sc01165.1.g00030.1.sm.mk, Zpz_sc03883.1.g00030.1.am.mk, Zpz_sc02223.1.g00090.1.am.mk, Zpz_sc00283.1.g00090.1.am.mk, Zpz_sc00918.1.g00130.1.sm.mk, Zpz_sc02625.1.g00010.1.sm.mkhc, Zpz_sc03330.1.g00040.1.sm.mkhc,
Zpz_sc03885.1.g00040.1.sm.mkhc, Zpz_sc01647.1.g00190.1.sm.mkhc, Zpz_sc00159.1.g00120.1.am.mk, Zpz_sc00458.1.g00200.1.sm.mk, Zpz_sc00014.1.g00550.1.am.mk, Zpz_sc01090.1.g00130.1.sm.mkhc, Zpz_sc02153.1.g00140.1.sm.mkhc, Zpz_sc00721.1.g00260.1.sm.mk, Zpz_sc00471.1.g00260.1.am.mkhc, Zpz_sc00004.1.g00020.1.am.mk, Zpz_sc00422.1.g00010.1.am.mk, Zpz_sc04088.1.g00040.1.sm.mk, Zpz_sc03315.1.g00070.1.am.mk, Zpz_sc00137.1.g00020.1.sm.mk, Zpz_sc00821.1.g00030.1.sm.mk, Zpz_sc00954.1.g00130.1.sm.mkhc, Zpz_sc02010.1.g00010.1.am.mk, Zpz_sc00714.1.g00120.1.sm.mk, Zpz_sc08629.1.g00010.1.am.mk, Zpz_sc00216.1.g00090.1.am.mk, Zpz_sc01795.1.g00020.1.sm.mk, Zpz_sc00379.1.g00170.1.am.mk, Zpz_sc00121.1.g00480.1.am.mk, Zpz_sc00046.1.g00760.1.sm.mkhc, Zpz_sc01831.1.g00070.1.sm.mkhc,
Zpz_sc02307.1.g00100.1.sm.mkhc, Zpz_sc00804.1.g00240.1.sm.mk, Zpz_sc00004.1.g00810.1.sm.mk, Zpz_sc00548.1.g00270.1.am.mk, Zpz_sc03444.1.g00030.1.sm.mkhc, Zpz_sc00563.1.g00070.1.am.mk, Zpz_sc02612.1.g00090.1.am.mk, Zpz_sc00370.1.g00150.1.am.mk, Zpz_sc00497.1.g00080.1.sm.mkhc, Zpz_sc00409.1.g00030.1.sm.mkhc, Zpz_sc00898.1.g00120.1.sm.mkhc, Zpz_sc01716.1.g00150.1.sm.mk, Zpz_sc00281.1.g00390.1.am.mk, Zpz_sc00167.1.g00120.1.sm.mkhc, Zpz_sc00027.1.g00080.1.sm.mkhc, Zpz_sc02157.1.g00100.1.am.mkhc, Zpz_sc02032.1.g00170.1.sm.mk, Zpz_sc01746.1.g00060.1.am.mk, Zpz_sc00155.1.g00030.1.am.mkhc, Zpz_sc00341.1.g00090.1.am.mkhc, Zpz_sc05712.1.g00010.1.am.mk, Zpz_sc00017.1.g00560.1.am.mk, Zpz_sc05280.1.g00010.1.sm.mkhc, Zpz_sc01938.1.g00030.1.am.mk, Zpz_sc01107.1.g00200.1.am.mk,
Zpz_sc00121.1.g00240.1.sm.mk, Zpz_sc01041.1.g00060.1.sm.mkhc, Zpz_sc00522.1.g00100.1.sm.mkhc, Zpz_sc02373.1.g00100.1.sm.mkhc, Zpz_sc00528.1.g00020.1.am.mk, Zpz_sc07520.1.g00010.1.am.mk, Zpz_sc00275.1.g00290.1.sm.mk, Zpz_sc00084.1.g00690.1.sm.mkhc, Zpz_sc07493.1.g00010.1.sm.mk, Zpz_sc00797.1.g00010.1.am.mk, Zpz_sc01375.1.g00020.1.sm.mkhc, Zpz_sc02947.1.g00020.1.am.mk, Zpz_sc00027.1.g01060.1.sm.mkhc, Zpz_sc00432.1.g00010.1.am.mk, Zpz_sc00039.1.g00090.1.sm.mk, Zpz_sc04041.1.g00060.1.sm.mkhc, Zpz_sc01594.1.g00110.1.sm.mkhc, Zpz_sc00365.1.g00400.1.am.mk, Zpz_sc01597.1.g00030.1.sm.mk, Zpz_sc00090.1.g00200.1.am.mk, Zpz_sc00445.1.g00160.1.am.mk, Zpz_sc01276.1.g00010.1.am.mk, Zpz_sc00632.1.g00170.1.am.mk, Zpz_sc02593.1.g00030.1.am.mk, Zpz_sc00835.1.g00190.1.sm.mkhc,
Zpz_sc01789.1.g00100.1.sm.mkhc, Zpz_sc00120.1.g00190.1.sm.mk, Zpz_sc00263.1.g00410.1.sm.mkhc, Zpz_sc03527.1.g00020.1.sm.mk, Zpz_sc00036.1.g00230.1.am.mk, Zpz_sc01064.1.g00010.1.sm.mk, Zpz_sc00148.1.g00280.1.sm.mkhc, Zpz_sc01680.1.g00110.1.am.mk, Zpz_sc00654.1.g00060.1.sm.mkhc, Zpz_sc00036.1.g00630.1.sm.mk, Zpz_sc00307.1.g00200.1.am.mk, Zpz_sc02224.1.g00060.1.sm.mkhc, Zpz_sc00470.1.g00220.1.am.mk, Zpz_sc01915.1.g00010.1.sm.mkhc, Zpz_sc01509.1.g00070.1.sm.mkhc, Zpz_sc00108.1.g00080.1.sm.mkhc, Zpz_sc00127.1.g00470.1.sm.mkhc, Zpz_sc00659.1.g00220.1.sm.mk, Zpz_sc03066.1.g00050.1.sm.mkhc, Zpz_sc04014.1.g00030.1.am.mk, Zpz_sc00306.1.g00040.1.sm.mkhc, Zpz_sc01116.1.g00070.1.sm.mk, Zpz_sc00826.1.g00010.1.sm.mk, Zpz_sc05370.1.g00020.1.sm.mk, Zpz_sc00604.1.g00180.1.am.mk,
Zpz_sc00883.1.g00040.1.sm.mk, Zpz_sc02611.1.g00030.1.sm.mk, Zpz_sc00050.1.g00380.1.sm.mk, Zpz_sc00465.1.g00180.1.am.mk, Zpz_sc00403.1.g00110.1.sm.mkhc, Zpz_sc00044.1.g00070.1.am.mk, Zpz_sc00952.1.g00030.1.sm.mkhc, Zpz_sc00016.1.g01140.1.sm.mk, Zpz_sc03217.1.g00020.1.am.mk, Zpz_sc01271.1.g00260.1.sm.mkhc, Zpz_sc01584.1.g00140.1.am.mk, Zpz_sc01804.1.g00040.1.sm.mkhc, Zpz_sc00764.1.g00210.1.sm.mkhc, Zpz_sc00448.1.g00320.1.am.mk, Zpz_sc00197.1.g00420.1.sm.mk, Zpz_sc01036.1.g00010.1.sm.mk, Zpz_sc02471.1.g00020.1.es.mkhc, Zpz_sc00099.1.g00170.1.sm.mk, Zpz_sc00398.1.g00350.1.sm.mkhc, Zpz_sc00537.1.g00180.1.sm.mkhc, Zpz_sc00022.1.g00660.1.am.mkhc, Zpz_sc00286.1.g00430.1.sm.mk, Zpz_sc01790.1.g00030.1.am.mk, Zpz_sc01465.1.g00130.1.am.mk, Zpz_sc00767.1.g00030.1.sm.mk,
Zpz_sc00124.1.g00300.1.am.mk, Zpz_sc00714.1.g00050.1.sm.mk, Zpz_sc01500.1.g00080.1.am.mk, Zpz_sc00324.1.g00140.1.am.mkhc, Zpz_sc00155.1.g00550.1.sm.mk, Zpz_sc00578.1.g00020.1.sm.mk, Zpz_sc02604.1.g00070.1.am.mk, Zpz_sc00057.1.g00340.1.am.mkhc, Zpz_sc03696.1.g00030.1.sm.mk, Zpz_sc01591.1.g00170.1.am.mk, Zpz_sc00501.1.g00290.1.sm.mkhc, Zpz_sc01189.1.g00240.1.am.mkhc, Zpz_sc00381.1.g00050.1.sm.mk, Zpz_sc00096.1.g00610.1.sm.mkhc, Zpz_sc01092.1.g00150.1.sm.mkhc, Zpz_sc01085.1.g00150.1.sm.mk, Zpz_sc00909.1.g00060.1.am.mk, Zpz_sc00001.1.g00760.1.sm.mkhc, Zpz_sc03894.1.g00020.1.am.mkhc, Zpz_sc01707.1.g00170.1.am.mk, Zpz_sc03854.1.g00040.1.am.mk, Zpz_sc02062.1.g00030.1.am.mk, Zpz_sc00200.1.g00200.1.sm.mk, Zpz_sc00527.1.g00190.1.sm.mk, Zpz_sc02695.1.g00040.1.am.mk,
Zpz_sc00074.1.g00050.1.am.mkhc, Zpz_sc01113.1.g00060.1.am.mk, Zpz_sc03500.1.g00030.1.sm.mkhc, Zpz_sc01230.1.g00160.1.sm.mk, Zpz_sc04540.1.g00020.1.am.mkhc, Zpz_sc01023.1.g00170.1.sm.mk, Zpz_sc00332.1.g00220.1.sm.mkhc, Zpz_sc00003.1.g00190.1.am.mk, Zpz_sc00309.1.g00490.1.sm.mk, Zpz_sc00661.1.g00300.1.am.mk, Zpz_sc00008.1.g00040.1.am.mkhc, Zpz_sc00466.1.g00400.1.sm.mkhc, Zpz_sc02280.1.g00030.1.am.mkhc, Zpz_sc02912.1.g00040.1.am.mk, Zpz_sc02144.1.g00130.1.sm.mkhc, Zpz_sc01279.1.g00140.1.am.mk, Zpz_sc00158.1.g00360.1.am.mk, Zpz_sc01447.1.g00050.1.sm.mkhc, Zpz_sc05203.1.g00040.1.am.mk, Zpz_sc00137.1.g00380.1.sm.mk, Zpz_sc00004.1.g01500.1.sm.mk, Zpz_sc01200.1.g00100.1.sm.mkhc, Zpz_sc01801.1.g00020.1.sm.mk, Zpz_sc01228.1.g00030.1.sm.mk, Zpz_sc00230.1.g00130.1.sm.mk,
Zpz_sc00121.1.g00140.1.am.mk, Zpz_sc01272.1.g00150.1.sm.mkhc, Zpz_sc00018.1.g00850.1.sm.mkhc, Zpz_sc01811.1.g00110.1.sm.mk, Zpz_sc01468.1.g00110.1.sm.mkhc, Zpz_sc00688.1.g00160.1.sm.mkhc, Zpz_sc02003.1.g00110.1.sm.mk, Zpz_sc00389.1.g00380.1.am.mkhc, Zpz_sc02203.1.g00010.1.es.mkhc, Zpz_sc02454.1.g00100.1.am.mk, Zpz_sc00627.1.g00210.1.sm.mk, Zpz_sc00095.1.g00490.1.sm.mkhc, Zpz_sc05076.1.g00020.1.sm.mk, Zpz_sc01610.1.g00080.1.am.mk, Zpz_sc02080.1.g00050.1.am.mk, Zpz_sc02717.1.g00010.1.am.mk, Zpz_sc00055.1.g00340.1.sm.mkhc, Zpz_sc02964.1.g00020.1.am.mk, Zpz_sc01408.1.g00090.1.am.mk, Zpz_sc00309.1.g00140.1.sm.mkhc, Zpz_sc00802.1.g00280.1.sm.mk, Zpz_sc01245.1.g00230.1.sm.mkhc, Zpz_sc00410.1.g00100.1.sm.mk, Zpz_sc00535.1.g00210.1.sm.mk, Zpz_sc02421.1.g00110.1.am.mk,
Zpz_sc00242.1.g00520.1.sm.mk, Zpz_sc02278.1.g00070.1.am.mk, Zpz_sc00889.1.g00120.1.am.mk, Zpz_sc01140.1.g00020.1.sm.mk, Zpz_sc01269.1.g00110.1.am.mk, Zpz_sc00151.1.g00020.1.am.mk, Zpz_sc00160.1.g00430.1.am.mk, Zpz_sc00168.1.g00540.1.am.mk, Zpz_sc05929.1.g00010.1.am.mk, Zpz_sc00351.1.g00330.1.am.mkhc, Zpz_sc02074.1.g00120.1.sm.mk, Zpz_sc00831.1.g00260.1.sm.mkhc, Zpz_sc03084.1.g00010.1.sm.mk, Zpz_sc01534.1.g00020.1.am.mk, Zpz_sc00329.1.g00150.1.am.mk, Zpz_sc00687.1.g00310.1.sm.mk, Zpz_sc00919.1.g00020.1.am.mk, Zpz_sc02934.1.g00070.1.sm.mk, Zpz_sc00337.1.g00310.1.sm.mkhc, Zpz_sc01877.1.g00030.1.sm.mkhc, Zpz_sc00045.1.g00450.1.am.mkhc, Zpz_sc00050.1.g00450.1.sm.mk, Zpz_sc00529.1.g00120.1.am.mkhc, Zpz_sc01245.1.g00100.1.am.mk, Zpz_sc00927.1.g00240.1.sm.mkhc,
Zpz_sc00029.1.g00590.1.sm.mkhc, Zpz_sc02109.1.g00120.1.sm.mk, Zpz_sc01365.1.g00020.1.sm.mk, Zpz_sc00517.1.g00020.1.am.mk, Zpz_sc00015.1.g00440.1.sm.mk, Zpz_sc00896.1.g00240.1.am.mk, Zpz_sc00745.1.g00230.1.sm.mkhc, Zpz_sc00930.1.g00250.1.sm.mk, Zpz_sc00619.1.g00030.1.sm.mkhc, Zpz_sc00382.1.g00080.1.sm.mkhc, Zpz_sc06921.1.g00010.1.am.mk, Zpz_sc06162.1.g00030.1.sm.mk, Zpz_sc00225.1.g00150.1.sm.mkhc, Zpz_sc01846.1.g00160.1.am.mk, Zpz_sc03830.1.g00030.1.sm.mk, Zpz_sc00050.1.g00330.1.am.mk, Zpz_sc04531.1.g00010.1.sm.mk, Zpz_sc00060.1.g00700.1.am.mk, Zpz_sc00533.1.g00290.1.am.mk, Zpz_sc00621.1.g00180.1.sm.mkhc, Zpz_sc01067.1.g00030.1.sm.mkhc, Zpz_sc01256.1.g00100.1.sm.mkhc, Zpz_sc00022.1.g00270.1.es.mkhc, Zpz_sc02291.1.g00010.1.am.mk, Zpz_sc00048.1.g00050.1.am.mk,
Zpz_sc03669.1.g00020.1.sm.mk, Zpz_sc00820.1.g00170.1.sm.mk, Zpz_sc02349.1.g00040.1.sm.mkhc, Zpz_sc00249.1.g00140.1.am.mk, Zpz_sc00008.1.g01260.1.am.mk, Zpz_sc02743.1.g00070.1.sm.mk, Zpz_sc04046.1.g00040.1.sm.mkhc, Zpz_sc02830.1.g00040.1.am.mkhc, Zpz_sc00105.1.g00330.1.am.mk, Zpz_sc00029.1.g00020.1.am.mk, Zpz_sc02804.1.g00050.1.sm.mk, Zpz_sc00045.1.g00560.1.am.mk, Zpz_sc00206.1.g00470.1.sm.mkhc, Zpz_sc02037.1.g00010.1.sm.mk, Zpz_sc00001.1.g01410.1.am.mkhc, Zpz_sc02977.1.g00010.1.sm.mkhc, Zpz_sc01162.1.g00080.1.sm.mkhc, Zpz_sc00586.1.g00090.1.am.mk, Zpz_sc00488.1.g00090.1.am.mk, Zpz_sc00173.1.g00020.1.sm.mk, Zpz_sc00438.1.g00330.1.sm.mk, Zpz_sc02281.1.g00020.1.sm.mk, Zpz_sc00007.1.g01500.1.sm.mkhc, Zpz_sc03569.1.g00030.1.am.mk, Zpz_sc00359.1.g00110.1.am.mk,
Zpz_sc00073.1.g00180.1.am.mk, Zpz_sc00164.1.g00250.1.sm.mk, Zpz_sc00839.1.g00130.1.sm.mkhc, Zpz_sc02028.1.g00040.1.sm.mk, Zpz_sc00111.1.g00650.1.sm.mk, Zpz_sc00794.1.g00080.1.sm.mk, Zpz_sc02138.1.g00060.1.sm.mkhc, Zpz_sc00356.1.g00330.1.sm.mk, Zpz_sc00004.1.g01130.1.sm.mkhc, Zpz_sc02047.1.g00050.1.am.mkhc, Zpz_sc01864.1.g00070.1.am.mk, Zpz_sc00101.1.g00250.1.am.mk, Zpz_sc01509.1.g00020.1.es.mkhc, Zpz_sc04233.1.g00010.1.am.mk, Zpz_sc00955.1.g00040.1.sm.mkhc, Zpz_sc00865.1.g00100.1.sm.mkhc, Zpz_sc01405.1.g00150.1.am.mkhc, Zpz_sc02446.1.g00140.1.am.mk, Zpz_sc01827.1.g00130.1.sm.mk, Zpz_sc03119.1.g00060.1.sm.mkhc, Zpz_sc02498.1.g00020.1.am.mk, Zpz_sc00164.1.g00170.1.sm.mk, Zpz_sc00423.1.g00140.1.am.mk, Zpz_sc01368.1.g00070.1.am.mk, Zpz_sc05092.1.g00010.1.sm.mkhc,
Zpz_sc00381.1.g00180.1.sm.mkhc, Zpz_sc04278.1.g00040.1.sm.mk, Zpz_sc00081.1.g00140.1.am.mk, Zpz_sc00004.1.g00700.1.sm.mkhc, Zpz_sc00026.1.g01170.1.sm.mkhc, Zpz_sc00188.1.g00250.1.am.mk, Zpz_sc00074.1.g00200.1.am.mk, Zpz_sc00800.1.g00310.1.sm.mk, Zpz_sc05219.1.g00020.1.am.mk, Zpz_sc01602.1.g00090.1.sm.mkhc, Zpz_sc00950.1.g00020.1.sm.mkhc, Zpz_sc01528.1.g00140.1.sm.mkhc, Zpz_sc00544.1.g00160.1.am.mk, Zpz_sc01380.1.g00080.1.sm.mk, Zpz_sc00029.1.g00860.1.sm.mkhc, Zpz_sc00629.1.g00270.1.am.mk, Zpz_sc00847.1.g00090.1.am.mk, Zpz_sc01025.1.g00110.1.sm.mk, Zpz_sc04551.1.g00020.1.sm.mk, Zpz_sc00036.1.g00470.1.sm.mk, Zpz_sc00372.1.g00330.1.sm.mk, Zpz_sc01314.1.g00020.1.am.mk, Zpz_sc03879.1.g00020.1.am.mk, Zpz_sc02359.1.g00090.1.am.mk, Zpz_sc01975.1.g00080.1.sm.mk,
Zpz_sc04729.1.g00010.1.sm.mk, Zpz_sc01384.1.g00180.1.sm.mk, Zpz_sc00120.1.g00780.1.sm.mk, Zpz_sc00297.1.g00180.1.am.mk, Zpz_sc05684.1.g00030.1.sm.mkhc, Zpz_sc00120.1.g00700.1.sm.mkhc, Zpz_sc00052.1.g00020.1.sm.mk, Zpz_sc00785.1.g00210.1.am.mk, Zpz_sc00779.1.g00120.1.sm.mk, Zpz_sc00956.1.g00070.1.sm.mk, Zpz_sc00751.1.g00120.1.am.mk, Zpz_sc00292.1.g00230.1.sm.mk, Zpz_sc01043.1.g00110.1.am.mkhc, Zpz_sc00130.1.g00180.1.sm.mkhc, Zpz_sc01264.1.g00040.1.sm.mkhc, Zpz_sc00539.1.g00090.1.sm.mkhc, Zpz_sc02906.1.g00030.1.am.mk, Zpz_sc00555.1.g00120.1.am.mkhc, Zpz_sc00445.1.g00200.1.sm.mkhc, Zpz_sc01970.1.g00030.1.am.mkhc, Zpz_sc00482.1.g00170.1.sm.mk, Zpz_sc00811.1.g00350.1.sm.mkhc, Zpz_sc02964.1.g00110.1.sm.mk, Zpz_sc00727.1.g00100.1.sm.mk, Zpz_sc04050.1.g00050.1.sm.mkhc,
Zpz_sc00008.1.g00500.1.am.mk, Zpz_sc00255.1.g00070.1.sm.mk, Zpz_sc01642.1.g00080.1.sm.mkhc, Zpz_sc00058.1.g00520.1.am.mk, Zpz_sc01453.1.g00100.1.sm.mk, Zpz_sc01844.1.g00020.1.am.mk, Zpz_sc01329.1.g00120.1.sm.mkhc, Zpz_sc00258.1.g00400.1.am.mk, Zpz_sc00532.1.g00260.1.sm.mk, Zpz_sc00628.1.g00130.1.sm.mkhc, Zpz_sc08701.1.g00010.1.am.mk, Zpz_sc00272.1.g00120.1.sm.mk, Zpz_sc01076.1.g00080.1.sm.mk, Zpz_sc00461.1.g00200.1.am.mk, Zpz_sc00410.1.g00220.1.sm.mk, Zpz_sc00391.1.g00410.1.sm.mk, Zpz_sc00676.1.g00160.1.sm.mkhc, Zpz_sc00259.1.g00120.1.sm.mkhc, Zpz_sc00016.1.g01510.1.sm.mk, Zpz_sc00564.1.g00060.1.am.mk, Zpz_sc02775.1.g00020.1.sm.mk, Zpz_sc04147.1.g00040.1.sm.mk, Zpz_sc00035.1.g00230.1.sm.mkhc, Zpz_sc03094.1.g00020.1.am.mk, Zpz_sc00399.1.g00110.1.am.mk,
Zpz_sc03337.1.g00030.1.sm.mkhc, Zpz_sc01467.1.g00060.1.sm.mkhc, Zpz_sc01384.1.g00080.1.sm.mkhc, Zpz_sc01831.1.g00010.1.am.mk, Zpz_sc01052.1.g00030.1.am.mk, Zpz_sc01147.1.g00210.1.sm.mkhc, Zpz_sc02967.1.g00070.1.am.mk, Zpz_sc00980.1.g00150.1.am.mk, Zpz_sc02235.1.g00120.1.sm.mkhc, Zpz_sc03867.1.g00070.1.sm.mkhc, Zpz_sc00174.1.g00480.1.sm.mkhc, Zpz_sc00651.1.g00180.1.am.mk, Zpz_sc00620.1.g00070.1.am.mk, Zpz_sc00019.1.g00370.1.am.mk, Zpz_sc00780.1.g00230.1.sm.mkhc, Zpz_sc00979.1.g00140.1.am.mk, Zpz_sc00337.1.g00200.1.am.mk, Zpz_sc01853.1.g00050.1.am.mk, Zpz_sc00064.1.g00490.1.sm.mk, Zpz_sc00012.1.g00760.1.am.mk, Zpz_sc00115.1.g00620.1.sm.mkhc, Zpz_sc00015.1.g01070.1.sm.mkhc, Zpz_sc02162.1.g00030.1.sm.mk, Zpz_sc00565.1.g00110.1.am.mk, Zpz_sc01103.1.g00230.1.sm.mkhc,
Zpz_sc04986.1.g00020.1.am.mk, Zpz_sc00915.1.g00210.1.sm.mk, Zpz_sc00167.1.g00250.1.am.mk, Zpz_sc02251.1.g00010.1.am.mk, Zpz_sc00964.1.g00290.1.sm.mkhc, Zpz_sc00796.1.g00160.1.am.mk, Zpz_sc01845.1.g00050.1.am.mk, Zpz_sc00137.1.g00210.1.sm.mkhc, Zpz_sc00778.1.g00110.1.sm.mk, Zpz_sc01036.1.g00080.1.sm.mk, Zpz_sc02243.1.g00060.1.sm.mkhc, Zpz_sc00591.1.g00020.1.sm.mkhc, Zpz_sc00990.1.g00130.1.sm.mk, Zpz_sc04009.1.g00020.1.sm.mk, Zpz_sc00614.1.g00260.1.sm.mk, Zpz_sc03692.1.g00040.1.am.mk, Zpz_sc01368.1.g00130.1.am.mk, Zpz_sc04796.1.g00030.1.sm.mkhc, Zpz_sc00055.1.g00150.1.sm.mkhc, Zpz_sc01025.1.g00190.1.sm.mkhc, Zpz_sc00592.1.g00170.1.sm.mk, Zpz_sc01498.1.g00070.1.am.mkhc, Zpz_sc02329.1.g00030.1.am.mk, Zpz_sc00146.1.g00510.1.am.mkhc, Zpz_sc01116.1.g00040.1.am.mk,
Zpz_sc01250.1.g00060.1.sm.mk, Zpz_sc02303.1.g00020.1.sm.mk, Zpz_sc00003.1.g01880.1.am.mk, Zpz_sc00208.1.g00120.1.sm.mkhc, Zpz_sc00265.1.g00040.1.sm.mkhc, Zpz_sc01160.1.g00210.1.am.mk, Zpz_sc01829.1.g00060.1.sm.mk, Zpz_sc00002.1.g01180.1.am.mkhc, Zpz_sc06243.1.g00010.1.am.mk, Zpz_sc01734.1.g00040.1.am.mkhc, Zpz_sc00901.1.g00030.1.am.mk, Zpz_sc00275.1.g00110.1.sm.mkhc, Zpz_sc00592.1.g00140.1.am.mk, Zpz_sc00889.1.g00010.1.sm.mk, Zpz_sc06056.1.g00020.1.am.mk, Zpz_sc01111.1.g00090.1.am.mk, Zpz_sc02336.1.g00100.1.sm.mk, Zpz_sc01948.1.g00010.1.sm.mk, Zpz_sc00263.1.g00110.1.sm.mk, Zpz_sc00001.1.g03210.1.sm.mkhc, Zpz_sc01612.1.g00190.1.sm.mk, Zpz_sc00315.1.g00390.1.sm.mkhc, Zpz_sc00260.1.g00150.1.sm.mk, Zpz_sc03037.1.g00010.1.sm.mkhc, Zpz_sc00064.1.g00280.1.am.mk,
Zpz_sc04251.1.g00020.1.sm.mkhc, Zpz_sc01592.1.g00050.1.am.mkhc, Zpz_sc00946.1.g00140.1.sm.mkhc, Zpz_sc00319.1.g00070.1.am.mk, Zpz_sc02133.1.g00140.1.am.mkhc, Zpz_sc01079.1.g00020.1.am.mkhc, Zpz_sc01165.1.g00240.1.sm.mk, Zpz_sc00200.1.g00310.1.sm.mk, Zpz_sc01625.1.g00140.1.am.mkhc, Zpz_sc01084.1.g00210.1.am.mk, Zpz_sc00775.1.g00190.1.sm.mkhc, Zpz_sc03272.1.g00030.1.am.mk, Zpz_sc00148.1.g00170.1.sm.mkhc, Zpz_sc01290.1.g00080.1.sm.mk, Zpz_sc05408.1.g00020.1.am.mk, Zpz_sc00002.1.g00980.1.sm.mk, Zpz_sc05273.1.g00020.1.am.mk, Zpz_sc00307.1.g00070.1.sm.mkhc, Zpz_sc00368.1.g00080.1.sm.mkhc, Zpz_sc00107.1.g00660.1.sm.mk, Zpz_sc00901.1.g00080.1.sm.mk, Zpz_sc00802.1.g00190.1.am.mk, Zpz_sc00954.1.g00210.1.sm.mk, Zpz_sc02233.1.g00030.1.am.mkhc, Zpz_sc00888.1.g00030.1.am.mk,
Zpz_sc02155.1.g00160.1.sm.mk, Zpz_sc00691.1.g00150.1.am.mk, Zpz_sc00109.1.g00530.1.sm.mkhc, Zpz_sc02634.1.g00040.1.am.mk, Zpz_sc00097.1.g00610.1.sm.mk, Zpz_sc00580.1.g00070.1.am.mk, Zpz_sc01375.1.g00060.1.sm.mkhc, Zpz_sc00139.1.g00260.1.sm.mk, Zpz_sc03546.1.g00060.1.am.mk, Zpz_sc02720.1.g00010.1.am.mk, Zpz_sc00261.1.g00400.1.sm.mk, Zpz_sc00702.1.g00090.1.sm.mkhc, Zpz_sc01068.1.g00010.1.am.mkhc, Zpz_sc00015.1.g00460.1.am.mk, Zpz_sc01136.1.g00010.1.sm.mkhc, Zpz_sc00086.1.g00560.1.am.mk, Zpz_sc00685.1.g00050.1.am.mk, Zpz_sc00134.1.g00030.1.sm.mk, Zpz_sc02045.1.g00170.1.am.mk, Zpz_sc00077.1.g00850.1.sm.mkhc, Zpz_sc03449.1.g00020.1.am.mkhc, Zpz_sc01625.1.g00090.1.sm.mkhc, Zpz_sc02301.1.g00030.1.sm.mk, Zpz_sc04383.1.g00020.1.am.mk, Zpz_sc01202.1.g00110.1.sm.mkhc,
Zpz_sc00268.1.g00420.1.sm.mkhc, Zpz_sc00345.1.g00110.1.am.mk, Zpz_sc00999.1.g00110.1.sm.mkhc, Zpz_sc01804.1.g00050.1.sm.mkhc, Zpz_sc00286.1.g00030.1.am.mk, Zpz_sc03089.1.g00040.1.am.mk, Zpz_sc02414.1.g00150.1.sm.mkhc, Zpz_sc01729.1.g00120.1.sm.mk, Zpz_sc03625.1.g00020.1.am.mk, Zpz_sc01855.1.g00010.1.am.mk, Zpz_sc01002.1.g00100.1.am.mk, Zpz_sc01115.1.g00100.1.sm.mk, Zpz_sc00055.1.g00760.1.am.mk, Zpz_sc01876.1.g00030.1.am.mk, Zpz_sc01555.1.g00070.1.sm.mkhc, Zpz_sc03260.1.g00030.1.am.mkhc, Zpz_sc00408.1.g00040.1.am.mk, Zpz_sc00757.1.g00030.1.sm.mk, Zpz_sc00003.1.g02050.1.sm.mk, Zpz_sc00186.1.g00150.1.sm.mkhc, Zpz_sc03241.1.g00040.1.sm.mk, Zpz_sc01898.1.g00050.1.am.mk, Zpz_sc01299.1.g00100.1.sm.mkhc, Zpz_sc00096.1.g00330.1.sm.mk, Zpz_sc01970.1.g00100.1.am.mk,
Zpz_sc00154.1.g00130.1.sm.mk, Zpz_sc00037.1.g00360.1.am.mk, Zpz_sc05334.1.g00010.1.sm.mk, Zpz_sc00165.1.g00250.1.sm.mkhc, Zpz_sc02026.1.g00130.1.sm.mkhc, Zpz_sc02487.1.g00040.1.am.mk, Zpz_sc00017.1.g00090.1.am.mk, Zpz_sc00197.1.g00110.1.am.mkhc, Zpz_sc00491.1.g00300.1.sm.mkhc, Zpz_sc04099.1.g00020.1.am.mk, Zpz_sc01135.1.g00140.1.sm.mk, Zpz_sc02182.1.g00090.1.sm.mkhc, Zpz_sc00764.1.g00110.1.sm.mk, Zpz_sc02883.1.g00070.1.am.mk, Zpz_sc03429.1.g00010.1.am.mk, Zpz_sc07128.1.g00010.1.am.mk, Zpz_sc01521.1.g00060.1.sm.mkhc, Zpz_sc03120.1.g00010.1.sm.mk, Zpz_sc00589.1.g00150.1.am.mkhc, Zpz_sc00110.1.g00550.1.sm.mkhc, Zpz_sc00124.1.g00470.1.sm.mkhc, Zpz_sc02278.1.g00080.1.am.mk, Zpz_sc03437.1.g00010.1.sm.mkhc, Zpz_sc02036.1.g00080.1.sm.mkhc, Zpz_sc00365.1.g00220.1.am.mkhc,
Zpz_sc02705.1.g00110.1.sm.mk, Zpz_sc00542.1.g00050.1.am.mk, Zpz_sc02044.1.g00060.1.am.mk, Zpz_sc00912.1.g00110.1.sm.mkhc, Zpz_sc00448.1.g00260.1.am.mk, Zpz_sc00255.1.g00240.1.am.mk, Zpz_sc02581.1.g00090.1.am.mk, Zpz_sc00097.1.g00370.1.sm.mk, Zpz_sc00450.1.g00050.1.sm.mk, Zpz_sc00003.1.g01360.1.sm.mkhc, Zpz_sc00889.1.g00300.1.am.mkhc, Zpz_sc01482.1.g00080.1.sm.mkhc, Zpz_sc01966.1.g00030.1.sm.mk, Zpz_sc00149.1.g00610.1.sm.mk, Zpz_sc02045.1.g00120.1.sm.mk, Zpz_sc04541.1.g00010.1.am.mk, Zpz_sc03455.1.g00060.1.am.mk, Zpz_sc00357.1.g00200.1.sm.mk, Zpz_sc00027.1.g00570.1.sm.mkhc, Zpz_sc01603.1.g00060.1.sm.mkhc, Zpz_sc00385.1.g00400.1.am.mkhc, Zpz_sc02237.1.g00040.1.sm.mkhc, Zpz_sc03839.1.g00040.1.sm.mkhc, Zpz_sc00511.1.g00050.1.sm.mk, Zpz_sc00881.1.g00070.1.sm.mk
